Glyoxylate cycle in Tomitella fengzijianii

Class: Carbohydrate metabolism. Proteins placed by automatic annotation (unreviewed entries).

Sub-pathway: (S)-malate from isocitrate
Step 2 of 2: malate synthase (EC 2.3.3.9). Genes: glcB (FO059_10245, A0A516X3R3)
  glyoxylate + acetyl-CoA + H2O = (S)-malate + CoA + H(+) [RHEA:18181]
